One subsystem of EMBL GEMs Pseudoduganella violaceinigra DSM 15887, a genome-scale metabolic model of Pseudoduganella violaceinigra DSM 15887: 3 reactions and 2 genes.
The model file names no subsystems; reactions are grouped by the subsystem or pathway that their identifiers have in BiGG, VMH, KEGG or MetaCyc, so a group may be only a fragment of its pathway.

- Hydrogen sulfide + L-Serine -> L-Cysteine + H2O in the cytosol. L-cysteine (EC 4.2.1.22), encoded by WP_028102446.1.
- Nicotinamide adenine dinucleotide + Dihydrolipoyl carrier protein LarG -> H+ + Nicotinamide adenine dinucleotide - reduced + Lipoyl carrier protein LarG in the cytosol. Dihydrolipoamide dehydrogenase, no gene assigned.
- L-Serine -> H+ + Pyruvate + Ammonia in the cytosol. SER AL (EC 4.3.1.19), encoded by WP_028104183.1.

Subsystem: Glycine, serine and threonine metabolism